Lipoprotein biosynthesis (N-acyl transfer) in Solidesulfovibrio carbinolicus

Class: Protein modification. Proteins placed by automatic annotation (unreviewed entries).

Member: apolipoprotein N-acyltransferase (EC 2.3.1.269). Genes: lnt (C3Y92_12045, A0A4V0YQY4)
  N-terminal S-1,2-diacyl-sn-glyceryl-L-cysteinyl-[lipoprotein] + a glycerophospholipid = N-acyl-S-1,2-diacyl-sn-glyceryl-L-cysteinyl-[lipoprotein] + a 2-acyl-sn-glycero-3-phospholipid + H(+) [RHEA:48228]
